Methylglyoxal degradation in Afipia felis

Class: Secondary metabolite metabolism. Proteins placed by automatic annotation (unreviewed entries).

Sub-pathway: (R)-lactate from methylglyoxal
Step 2 of 2: hydroxyacylglutathione hydrolase (EC 3.1.2.6). Genes: gloB (BN961_03787, A0A090N8Q2)
  an S-(2-hydroxyacyl)glutathione + H2O = a 2-hydroxy carboxylate + glutathione + H(+) [RHEA:21864]
